Organism: Aeromicrobium yanjiei. Proteins placed by automatic annotation (unreviewed entries).

Sub-pathway: (S)-dihydroorotate from bicarbonate
Step 1 of 3: carbamoyl-phosphate synthase (glutamine-hydrolyzing) (EC 6.3.5.5); glutaminase (EC 3.5.1.2). Genes: carA (GEV26_10140, A0A5Q2MIS9)
  hydrogencarbonate + L-glutamine + 2 ATP + H2O = carbamoyl phosphate + L-glutamate + 2 ADP + phosphate + 2 H(+) [RHEA:18633]
  L-glutamine + H2O = L-glutamate + NH4(+) [RHEA:15889]
Step 1 of 3: carbamoyl-phosphate synthase (glutamine-hydrolyzing) (EC 6.3.5.5); carbamoyl-phosphate synthase (ammonia) (EC 6.3.4.16). Genes: carB (GEV26_10135, A0A5Q2MGB4)
  hydrogencarbonate + L-glutamine + 2 ATP + H2O = carbamoyl phosphate + L-glutamate + 2 ADP + phosphate + 2 H(+) [RHEA:18633]
  hydrogencarbonate + NH4(+) + 2 ATP = carbamoyl phosphate + 2 ADP + phosphate + 2 H(+) [RHEA:18029]
Step 2 of 3: aspartate carbamoyltransferase (EC 2.1.3.2). Genes: pyrB (GEV26_10150, A0A5Q2MJ12)
  carbamoyl phosphate + L-aspartate = N-carbamoyl-L-aspartate + phosphate + H(+) [RHEA:20013]
Step 3 of 3: dihydroorotase (EC 3.5.2.3). Genes: pyrC (GEV26_10145, A0A5Q2MNS3)
  (S)-dihydroorotate + H2O = N-carbamoyl-L-aspartate + H(+) [RHEA:24296]

Sub-pathway: orotate from (S)-dihydroorotate (quinone route)
Step 1 of 1: dihydroorotate dehydrogenase (quinone) (EC 1.3.5.2). Genes: pyrD (GEV26_15240, A0A5Q2MLQ2)
  (S)-dihydroorotate + a quinone = orotate + a quinol [RHEA:30187]

Sub-pathway: UMP from orotate
Step 1 of 2: orotate phosphoribosyltransferase (EC 2.4.2.10). Genes: pyrE (GEV26_01835, A0A5Q2MEJ0)
  orotidine 5'-phosphate + diphosphate = orotate + 5-phospho-alpha-D-ribose 1-diphosphate [RHEA:10380]
Step 2 of 2: orotidine-5'-phosphate decarboxylase (EC 4.1.1.23). Genes: pyrF (GEV26_10130, A0A5Q2MEX9)
  orotidine 5'-phosphate + H(+) = UMP + CO2 [RHEA:11596]

Pathway: UMP biosynthesis via de novo pathway (pyrimidine metabolism) in Aeromicrobium yanjiei.
